617123.56 (emmamglass/ProbioticsAndWomensHealth): fatty acid beta-oxidation II (peroxisome)
Organism: Lachnoanaerobaculum umeaense
3 reactions and 6 genes.
The model file names no subsystems; reactions are grouped by the subsystem or pathway that their identifiers have in BiGG, VMH, KEGG or MetaCyc, so a group may be only a fragment of its pathway.
Gene identifiers with a prefix, such as lua:D4A81_11715, appear to be sequence matches in KEGG and can belong to other species.

reaction | equation | compartment | EC | gene rule | PMID
Acyl-Coa Oxidase | O2 + Hexanoyl-CoA -> H2O2 + (2E)-Hexenoyl-CoA | cytosol | 1.3.3.6 | lua:D4A81_11715 or fnu:FN1424 or lua:D4A81_03350 or ctc:CTC_01387 or dalk:DSCA_58830 or lua:D4A81_12765 | -
Acyl-Coa Oxidase | Myristoyl-CoA + O2 -> (2E)-Tetradecenoyl-CoA + H2O2 | cytosol | 1.3.3.6 | dalk:DSCA_58830 | -
Acyl-Coa Oxidase | O2 + Palmitoyl-CoA -> (2E)-Hexadecenoyl-CoA + H2O2 | cytosol | 1.3.3.6 | dalk:DSCA_58830 | -